Organism: Meinhardsimonia xiamenensis. Proteins placed by automatic annotation (unreviewed entries).

Sub-pathway: chorismate from D-erythrose 4-phosphate and phosphoenolpyruvate
Step 2 of 7: 3-dehydroquinate synthase (EC 4.2.3.4). Genes: aroB (SAMN05216257_10698, A0A1G9G4N8)
  7-phospho-2-dehydro-3-deoxy-D-arabino-heptonate = 3-dehydroquinate + phosphate [RHEA:21968]
Step 3 of 7: 3-dehydroquinate dehydratase (EC 4.2.1.10). Genes: aroQ (SAMN05216257_101485, A0A1G8YYG2)
  3-dehydroquinate = 3-dehydroshikimate + H2O [RHEA:21096]
Step 4 of 7: shikimate dehydrogenase (NADP(+)) (EC 1.1.1.25). Genes: aroE (SAMN05216257_101186, A0A1G8Y522), aroE (SAMN05216257_103410, A0A1G9DA92)
  shikimate + NADP(+) = 3-dehydroshikimate + NADPH + H(+) [RHEA:17737]
Step 5 of 7: shikimate kinase (EC 2.7.1.71). Genes: aroK (SAMN05216257_10697, A0A1G9G4W0)
  shikimate + ATP = 3-phosphoshikimate + ADP + H(+) [RHEA:13121]
Step 6 of 7: 3-phosphoshikimate 1-carboxyvinyltransferase (EC 2.5.1.19). Genes: aroA (SAMN05216257_10381, A0A1G9CEE8)
  3-phosphoshikimate + phosphoenolpyruvate = 5-O-(1-carboxyvinyl)-3-phosphoshikimate + phosphate [RHEA:21256]
Step 7 of 7: chorismate synthase (EC 4.2.3.5). Genes: aroC (SAMN05216257_10415, A0A1G9DTQ8)
  5-O-(1-carboxyvinyl)-3-phosphoshikimate = chorismate + phosphate [RHEA:21020]

Pathway: chorismate biosynthesis (metabolic intermediate biosynthesis) in Meinhardsimonia xiamenensis.
